4-aminobutanoate degradation in Rhodotorula toruloides NP11

Class: Amino-acid degradation. Proteins placed by automatic annotation (unreviewed entries).

Member: succinate-semialdehyde dehydrogenase (NAD(+)) (EC 1.2.1.24); succinate-semialdehyde dehydrogenase [NAD(P)(+)] (EC 1.2.1.16); succinate-semialdehyde dehydrogenase (NADP(+)) (EC 1.2.1.79). Genes: RHTO_02062 (M7WSZ7)
  succinate semialdehyde + NAD(+) + H2O = succinate + NADH + 2 H(+) [RHEA:13217]
  succinate semialdehyde + NADP(+) + H2O = succinate + NADPH + 2 H(+) [RHEA:13213]
